Alanine and Aspartate Metabolism in Streptomyces bingchenggensis BCW 1
Subsystem of EMBL GEMs Streptomyces bingchenggensis BCW 1, a genome-scale metabolic model of Streptomyces bingchenggensis BCW 1. It holds 8 reactions and 17 genes.
The model file names no subsystems; reactions are grouped by the subsystem or pathway that their identifiers have in BiGG, VMH, KEGG or MetaCyc, so a group may be only a fragment of its pathway.

1. Alanine racemase, EC 5.1.1.1
   L-Alanine <=> D-Alanine  (cytosol)
   Genes: WP_014178816.1

2. L-alanine transaminase, EC 2.6.1.2
   2-Oxoglutarate + L-Alanine <=> L-Glutamate + Pyruvate  (cytosol)
   Genes: WP_014173503.1 or WP_014173724.1 or WP_014176686.1 or WP_014178914.1 or WP_014181169.1 or WP_014181323.1

3. Aspartate transaminase, EC 2.6.1.1
   2-Oxoglutarate + L-Aspartate <=> L-Glutamate + Oxaloacetate  (cytosol)
   Genes: WP_014173220.1 or WP_014175374.1 or WP_014176830.1 or WP_014178738.1 or WP_014178914.1

4. L-asparaginase, EC 3.5.1.38
   L-Asparagine + H2O => L-Aspartate + Ammonium  (periplasm)
   Genes: WP_014181473.1

5. L-asparaginase, EC 3.5.1.38
   L-Asparagine + H2O => L-Aspartate + Ammonium  (cytosol)
   Genes: WP_014181473.1

6. Asparagine synthase (glutamine-hydrolysing), EC 6.3.5.4
   L-Aspartate + ATP + L-Glutamine + H2O => AMP + L-Asparagine + L-Glutamate + H+ + Diphosphate  (cytosol)
   Genes: WP_014178110.1 or WP_014182112.1 or WP_043486483.1

7. L-aspartate oxidase, EC 1.4.3.2
   L-Aspartate + H2O + O2 => Hydrogen peroxide + Ammonium + Oxaloacetate  (cytosol)
   Genes: WP_014178526.1

8. L-aspartase, EC 4.3.1.1
   L-Aspartate => Fumarate + Ammonium  (cytosol)
   Genes: WP_014181348.1